Secondary metabolism > phenolics > coumarin biosynthesis
Cardamine hirsuta, MapMan bin assignment (PLAZA 5.0)

Identifier: 9.2.3
Parent bin: Secondary metabolism > phenolics
Child terms with annotated genes: Secondary metabolism > phenolics > coumarin biosynthesis > coumarin synthase (COSY) (1)

Secondary metabolism > phenolics > coumarin biosynthesis > coumarin synthase (COSY) (1):
CARHR028130
